# RNA polymerase - Formica exsecta (narrow-headed ant)
KEGG pathway fex03020
Organism: Formica exsecta (narrow-headed ant) (Eukaryotes > Animals > Insects > Hymenoptera)
Projected from a reference pathway through KEGG orthologs, so not all of it need apply to this organism.
Class: Genetic Information Processing > Transcription

[Genes]
RpII140 (115239060): DNA-directed RNA polymerase II subunit RPB2 [K03010; EC 2.7.7.6]
RpII215 (115234152): DNA-directed RNA polymerase II subunit RPB1 [K03006; EC 2.7.7.6]
RpII33 (115235480): DNA-directed RNA polymerase II subunit RPB3 [K03011]
Rpb11 (115236104): DNA-directed RNA polymerase II subunit RPB11 [K03008]
Rpb7 (115242820): DNA-directed RNA polymerase II subunit RPB7 [K03015]
RpII15 (115244366): DNA-directed RNA polymerase II subunit RPB9 [K03017]
Polr2M (115246343): LOW QUALITY PROTEIN: uncharacterized protein LOC115246343 [K21987]
Polr3A (115234153): DNA-directed RNA polymerase III subunit RPC1 isoform X1 [K03018; EC 2.7.7.6]
115242280: probable DNA-directed RNA polymerases I and III subunit RPAC2 [K03020]
115242303: probable DNA-directed RNA polymerases I and III subunit RPAC2 [K03020]
Polr1C (115243508): DNA-directed RNA polymerases I and III subunit RPAC1 [K03027]
115239085: DNA-directed RNA polymerase III subunit RPC3-like [K03023]
115239284: DNA-directed RNA polymerase III subunit RPC3-like [K03023]
115239286: DNA-directed RNA polymerase III subunit RPC3-like [K03023]
115246067: DNA-directed RNA polymerase III subunit RPC3-like [K03023]
RpIIIC53 (115237241): DNA-directed RNA polymerase III subunit RPC4 [K03026]
Polr3E (115238807): DNA-directed RNA polymerase III subunit RPC5 isoform X1 [K14721]
Polr3F (115233271): probable DNA-directed RNA polymerase III subunit RPC6 [K03025]
Polr3G (115244409): DNA-directed RNA polymerase III subunit RPC7-like [K03024]
Polr3H (115238593): DNA-directed RNA polymerase III subunit RPC8 [K03022]
crcp (115242315): DNA-directed RNA polymerase III subunit RPC9 [K25304]
RpI135 (115232936): DNA-directed RNA polymerase I subunit RPA2 [K03002; EC 2.7.7.6]
RpI1 (115246136): LOW QUALITY PROTEIN: DNA-directed RNA polymerase I subunit RPA1 [K02999; EC 2.7.7.6]
RpI12 (115235807): DNA-directed RNA polymerase I subunit RPA12 isoform X1 [K03000]
Polr1F (115239800): putative histone-lysine N-methyltransferase 1 [K03004]
115241378: DNA-directed RNA polymerase I subunit RPA43-like [K03004]
115243667: uncharacterized protein LOC115243667 [K03005]
Rpb5 (115236299): DNA-directed RNA polymerases I, II, and III subunit RPABC1 [K03013]
115243629: DNA-directed RNA polymerases I, II, and III subunit RPABC2-like [K03014]
115245501: DNA-directed RNA polymerases I, II, and III subunit RPABC2-like [K03014]
Rpb8 (115240662): DNA-directed RNA polymerases I, II, and III subunit RPABC3 [K03016]
Rpb12 (115244124): DNA-directed RNA polymerases I, II, and III subunit RPABC4 [K03009]
Rpb10 (115236277): DNA-directed RNA polymerases I, II, and III subunit RPABC5 [K03007]
